Selenocysteinyl-tRNA(Sec) biosynthesis in Trachymyrmex septentrionalis

Class: Aminoacyl-tRNA biosynthesis. Proteins placed by automatic annotation (unreviewed entries).

Sub-pathway: selenocysteinyl-tRNA(Sec) from L-seryl-tRNA(Sec) (archaeal/eukaryal route)
Step 2 of 2: O-phospho-L-seryl-tRNA(Sec):L-selenocysteinyl-tRNA synthase (EC 2.9.1.2). Genes: ALC56_10110 (A0A195F517)
  O-phospho-L-seryl-tRNA(Sec) + selenophosphate + H2O = L-selenocysteinyl-tRNA(Sec) + 2 phosphate [RHEA:25041]
